Organism: Chaetops frenatus. Proteins placed by automatic annotation (unreviewed entries).

Member: glycogen(starch) synthase (EC 2.4.1.11). Genes: Gys2 (CHAFRE_R08527, A0A7L3EV65)
  [(1->4)-alpha-D-glucosyl](n) + UDP-alpha-D-glucose = [(1->4)-alpha-D-glucosyl](n+1) + UDP + H(+) [RHEA:18549]
Member: UTP--glucose-1-phosphate uridylyltransferase (EC 2.7.7.9). Genes: Ugp2 (CHAFRE_R03468, A0A7L3EMC1)
  alpha-D-glucose 1-phosphate + UTP + H(+) = UDP-alpha-D-glucose + diphosphate [RHEA:19889]

Pathway: glycogen biosynthesis (glycan biosynthesis) in Chaetops frenatus.
